Target: ZNF711
Organism: Homo sapiens
Evidence: text mining, prediction, high-throughput screens or automatic expansion of pathway diagrams; not curated as such by hand
Identifier: Q9Y462
Protein name: Zinc finger protein 711

Text-mined or predicted regulation:
- Transcription factors without a cited paper, each regulates transcription of ZNF711: CEBPA, FOXA1 [PAZAR, DoRothEA confidence D]